MapMan bin: Cellular respiration > tricarboxylic acid cycle > 2-oxoglutarate dehydrogenase complex > component E2
Species: Oropetium thomaeum
Database: MapMan bin assignment (PLAZA 5.0)
Identifier: 2.3.4.2
Parent bin: Cellular respiration > tricarboxylic acid cycle > 2-oxoglutarate dehydrogenase complex

Genes assigned to this bin (2):
- Ot_Chr6_g08772
- Ot_Chr1_g11278
